One subsystem of Hypericibacter-adhaerens (paromita98/RECONSTRUCTION-OF-GENOME-SCALE-METABOLIC-MODEL), a genome-scale metabolic model of Hypericibacter adhaerens: 61 reactions and 22 genes.

- NAD + L-Malate <=> H+ + NADH + Oxaloacetate in the cytosol. (S)-malate:NAD+ oxidoreductase (EC 1.1.1.37), encoded by NZ_CP042582_1_4872494_4873447 or NZ_CP042582_1_5237069_5236122.
- L-Malate <=> H2O + Fumarate in the cytosol. (S)-malate hydro-lyase (fumarate-forming) (EC 4.2.1.2), encoded by NZ_CP042582_1_1360981_1359605.
- Fumarate + Menaquinol 8 => Succinate + Menaquinone 8 in the cytosol. fumarate reductase (EC 1.3.5.1), encoded by NZ_CP042582_1_5242369_5241689 or NZ_CP042582_1_5247734_5245953.
- ATP + CoA + Succinate <=> Phosphate + ADP + Succinyl-CoA in the cytosol. Succinate:CoA ligase (ADP-forming) (EC 6.2.1.5), encoded by NZ_CP042582_1_5234652_5233786 and NZ_CP042582_1_5235821_5234664.
- H+ + NADPH + Succinyl-CoA <=> NADP + CoA + 4-Oxobutanoate in the cytosol. succinate-semialdehyde:NADP+ oxidoreductase (CoA-acylating) (EC 1.2.1.76), encoded by NZ_CP042582_1_2887931_2886738 or NZ_CP042582_1_5334145_5332811.
- Fumarate [cytosol] + mql7 [extracellular space] <=> Succinate [cytosol] + Menaquinone 7 [extracellular space]. succinate dehydrogenase (menaquinol 7:0 proton) (EC 1.3.5.1), encoded by NZ_CP042582_1_5242369_5241689 or NZ_CP042582_1_5247734_5245953.
- Fumarate + 2-Demethylmenaquinol 8 => Succinate + 2-Demethylmenaquinone 8 in the cytosol. fumarate reductase (EC 1.3.5.1), encoded by NZ_CP042582_1_5242369_5241689 or NZ_CP042582_1_5247734_5245953.
- Fumarate + Menaquinol6 => Succinate + Menaquinone6 in the cytosol. fumarate reductase (EC 1.3.5.1, 1.3.5.4), encoded by NZ_CP042582_1_5242369_5241689 or NZ_CP042582_1_5247734_5245953.
- Fumarate [cytosol] + methymenaquinol 7 [extracellular space] => Succinate [cytosol] + methylmenaquinone 7 [extracellular space]. succinate dehydrogenase (methylmenaquinol 7: 0proton) (EC 1.3.5.1), encoded by NZ_CP042582_1_5242369_5241689 or NZ_CP042582_1_5247734_5245953.
- NAD + (S)-3-Hydroxybutyryl-CoA <=> H+ + NADH + Acetoacetyl-CoA in the cytosol. (S)-3-Hydroxybutanoyl-CoA:NAD+ oxidoreductase (EC 1.1.1.35), encoded by NZ_CP042582_1_2038860_2039690 or NZ_CP042582_1_4930486_4931340.
- 2 Acetyl-CoA <=> CoA + Acetoacetyl-CoA in the cytosol. Acetyl-CoA:acetyl-CoA C-acetyltransferase (EC 2.3.1.9), encoded by NZ_CP042582_1_2041346_2042512 or NZ_CP042582_1_4502421_4503593 or NZ_CP042582_1_4973079_4971922 or NZ_CP042582_1_5308661_5309782 or NZ_CP042582_1_709560_708397.
- H+ + ATP + CoA + Itaconate <=> Phosphate + ADP + Itaconyl-CoA in the cytosol. Itaconate:CoA ligase (ADP-forming) (EC 6.2.1.5), encoded by NZ_CP042582_1_5234652_5233786 and NZ_CP042582_1_5235821_5234664.
- 3-Hydroxypropanoyl-CoA <=> H2O + Acrylyl-CoA in the cytosol. 3-Hydroxypropionyl-CoA hydro-lyase (EC 4.2.1.17), encoded by NZ_CP042582_1_5863069_5863842.
- 3-Hydroxyisovaleryl-CoA <=> H2O + H+ + Dimethylacryloyl-CoA in the cytosol. 3-Hydroxyisopentyl-CoA hydro-lyase (EC 4.2.1.17), encoded by NZ_CP042582_1_5863069_5863842.
- (S)-3-Hydroxydodecanoyl-CoA <=> H2O + (2E)-Dodecenoyl-CoA in the cytosol. (S)-3-Hydroxydodecanoyl-CoA hydro-lyase (EC 4.2.1.17), encoded by NZ_CP042582_1_5863069_5863842.
- 2-methyl-3-hydroxy-butyryl-CoA <=> H2O + Tiglyl-CoA in the cytosol. (2S,3S)-3-Hydroxy-2-methylbutanoyl-CoA hydro-liase (EC 4.2.1.17), encoded by NZ_CP042582_1_5863069_5863842.
- H2O + H+ + Tiglyl-CoA <=> 3-Hydroxy-2-methyl-butyryl-CoA in the cytosol. Enoyl-CoA-hydratase-1 (EC 4.2.1.17), encoded by NZ_CP042582_1_5863069_5863842.
- H2O + Methacrylyl-CoA <=> (S)-3-Hydroxyisobutyryl-CoA in the cytosol. (S)-3-Hydroxyisobutyryl-CoA hydro-lyase (EC 4.2.1.17), encoded by NZ_CP042582_1_5863069_5863842.
- NAD + (S)-3-Hydroxyhexadecanoyl-CoA <=> H+ + NADH + 3-Oxopalmitoyl-CoA in the cytosol. (S)-3-Hydroxyhexadecanoyl-CoA:NAD+ oxidoreductase (EC 1.1.1.35), encoded by NZ_CP042582_1_2038860_2039690 or NZ_CP042582_1_4930486_4931340.
- (S)-3-Hydroxyhexadecanoyl-CoA <=> H2O + (2E)-Hexadecenoyl-CoA in the cytosol. (S)-3-Hydroxyhexadecanoyl-CoA hydro-lyase (EC 4.2.1.17), encoded by NZ_CP042582_1_5863069_5863842.
- NAD + (S)-3-Hydroxydodecanoyl-CoA <=> H+ + NADH + 3-Oxododecanoyl-CoA in the cytosol. (S)-3-Hydroxydodecanoyl-CoA:NAD+ oxidoreductase (EC 1.1.1.35), encoded by NZ_CP042582_1_2038860_2039690 or NZ_CP042582_1_4930486_4931340.
- NAD + (S)-Hydroxydecanoyl-CoA <=> H+ + NADH + 3-Oxodecanoyl-CoA in the cytosol. (S)-Hydroxydecanoyl-CoA:NAD+ oxidoreductase (EC 1.1.1.35), encoded by NZ_CP042582_1_2038860_2039690 or NZ_CP042582_1_4930486_4931340.
- (S)-Hydroxydecanoyl-CoA <=> H2O + (2E)-Decenoyl-CoA in the cytosol. (S)-Hydroxydecanoyl-CoA hydro-lyase (EC 4.2.1.17), encoded by NZ_CP042582_1_5863069_5863842.
- NAD + (S)-Hydroxyoctanoyl-CoA <=> H+ + NADH + 3-Oxooctanoyl-CoA in the cytosol. (S)-Hydroxyoctanoyl-CoA:NAD+ oxidoreductase (EC 1.1.1.35), encoded by NZ_CP042582_1_2038860_2039690 or NZ_CP042582_1_4930486_4931340.
- (S)-Hydroxyoctanoyl-CoA <=> H2O + (2E)-Octenoyl-CoA in the cytosol. (S)-Hydroxyoctanoyl-CoA hydro-lyase (EC 4.2.1.17), encoded by NZ_CP042582_1_5863069_5863842.
- NAD + (S)-Hydroxyhexanoyl-CoA <=> H+ + NADH + 3-Oxohexanoyl-CoA in the cytosol. (S)-Hydroxyhexanoyl-CoA:NAD+ oxidoreductase (EC 1.1.1.35), encoded by NZ_CP042582_1_2038860_2039690 or NZ_CP042582_1_4930486_4931340.
- Acetyl-CoA + Butyryl-CoA <=> CoA + 3-Oxohexanoyl-CoA in the cytosol. butanoyl-CoA:acetyl-CoA C-butanoyltransferase (EC 2.3.1.9, 2.3.1.16), encoded by NZ_CP042582_1_4502391_4503671 or NZ_CP042582_1_4973085_4971922.
- (S)-Hydroxyhexanoyl-CoA <=> H2O + (2E)-Hexenoyl-CoA in the cytosol. (S)-Hydroxyhexanoyl-CoA hydro-lyase (EC 4.2.1.17), encoded by NZ_CP042582_1_5863069_5863842.
- NAD + 3alpha,7alpha,24-Trihydroxy-5beta-cholestanoyl-CoA <=> H+ + NADH + 3alpha,7alpha-Dihydroxy-5beta-24-oxocholestanoyl-CoA in the cytosol. 3alpha,7alpha,24-trihydroxy-5beta-cholestanoyl-CoA:NAD+ oxidoreductase (EC 1.1.1.35), encoded by NZ_CP042582_1_2038860_2039690 or NZ_CP042582_1_4930486_4931340.
- NAD + 3alpha,7alpha,12alpha,24-Tetrahydroxy-5beta-cholestanoyl-CoA <=> H+ + NADH + 3alpha,7alpha,12alpha-Trihydroxy-5beta-24-oxocholestanoyl-CoA in the cytosol. 3alpha,7alpha,12alpha,24-tetrahydroxy-5beta-cholestanoyl-CoA:NAD+ oxidoreductase (EC 1.1.1.35), encoded by NZ_CP042582_1_2038860_2039690 or NZ_CP042582_1_4930486_4931340.
- NAD + (24R,25R)-3alpha,7alpha,12alpha,24-Tetrahydroxy-5beta-cholestan-26- oyl-CoA <=> H+ + NADH + 3alpha,7alpha,12alpha-Trihydroxy-5beta-24-oxocholestanoyl-CoA in the cytosol. 3alpha,7alpha,12alpha,24-tetrahydroxy-5beta-cholestanoyl-CoA:NAD+ oxidoreductase (EC 1.1.1.35), encoded by NZ_CP042582_1_2038860_2039690 or NZ_CP042582_1_4930486_4931340.
- NAD + (Hydroxymethylphenyl)succinyl-CoA <=> H+ + NADH + Benzoylsuccinyl-CoA in the cytosol. (3S)-3-Hydroxyacyl-CoA:NAD+ oxidoreductase (EC 1.1.1.35), encoded by NZ_CP042582_1_2038860_2039690 or NZ_CP042582_1_4930486_4931340.
- H2O + cis-2-Methyl-5-isopropylhexa-2,5-dienoyl-CoA <=> 3-Hydroxy-2,6-dimethyl-5-methylene-heptanoyl-CoA in the cytosol. cis-2-Methyl-5-isopropylhexa-2,5-dienoyl-CoA hydro-lyase (EC 4.2.1.17), encoded by NZ_CP042582_1_5863069_5863842.
- H2O + trans-2-Methyl-5-isopropylhexa-2,5-dienoyl-CoA <=> 3-Hydroxy-2,6-dimethyl-5-methylene-heptanoyl-CoA in the cytosol. trans-2-Methyl-5-isopropylhexa-2,5-dienoyl-CoA hydro-lyase (EC 4.2.1.17), encoded by NZ_CP042582_1_5863069_5863842.
- H+ + NADH + 3-Oxoadipyl-CoA => NAD + (3S)-3-Hydroxyadipyl-CoA in the cytosol. (S)-3-hydroxyacyl-CoA:NAD+ oxidoreductase (EC 1.1.1.35), encoded by NZ_CP042582_1_2038860_2039690 or NZ_CP042582_1_4930486_4931340.
- H2O + 5-Carboxy-2-pentenoyl-CoA <=> H+ + (3S)-3-Hydroxyadipyl-CoA in the cytosol. (3S)-3-hydroxyacyl-CoA hydro-lyase (EC 4.2.1.17), encoded by NZ_CP042582_1_5863069_5863842.
- NAD + (S)-3-Hydroxyacyl-CoA <=> H+ + NADH + 3-Oxoacyl-CoA in the cytosol. (3S)-3-Hydroxyacyl-CoA:NAD+ oxidoreductase (EC 1.1.1.35), encoded by NZ_CP042582_1_2038860_2039690 or NZ_CP042582_1_4930486_4931340.
- (S)-3-Hydroxyacyl-CoA <=> H2O + trans-2-Enoyl-CoA in the cytosol. (3S)-3-Hydroxyacyl-CoA hydro-lyase (EC 4.2.1.17), encoded by NZ_CP042582_1_5863069_5863842.
- (R)-3-Hydroxyacyl-CoA <=> H2O + cis-2,3-Dehydroacyl-CoA in the cytosol. (3R)-3-Hydroxyacyl-CoA hydro-lyase (EC 4.2.1.17), encoded by NZ_CP042582_1_5863069_5863842.
- H+ + NADH + 3-Oxotetradecanoyl-CoA => NAD + (S)-3-Hydroxytetradecanoyl-CoA in the cytosol. (S)-3-Hydroxytetradecanoyl-CoA:NAD+ oxidoreductase (EC 1.1.1.35), encoded by NZ_CP042582_1_2038860_2039690 or NZ_CP042582_1_4930486_4931340.
- (S)-3-Hydroxytetradecanoyl-CoA <=> H2O + (2E)-Tetradecenoyl-CoA in the cytosol. (S)-3-Hydroxytetradecanoyl-CoA hydro-lyase (EC 4.2.1.17), encoded by NZ_CP042582_1_5863069_5863842.
- 3-Hydroxy-OPC8-CoA <=> H2O + trans-2-Enoyl-OPC8-CoA in the cytosol. rxn07679 (EC 4.2.1.17), encoded by NZ_CP042582_1_5863069_5863842.
- NAD + 3-Hydroxy-OPC8-CoA <=> H+ + NADH + 3-Oxo-OPC8-CoA in the cytosol. rxn07680 (EC 1.1.1.35), encoded by NZ_CP042582_1_2038860_2039690 or NZ_CP042582_1_4930486_4931340.
- 3-Hydroxy-OPC6-CoA <=> H2O + trans-2-Enoyl-OPC6-CoA in the cytosol. rxn07683 (EC 4.2.1.17), encoded by NZ_CP042582_1_5863069_5863842.
- NAD + 3-Hydroxy-OPC6-CoA <=> H+ + NADH + 3-Oxo-OPC6-CoA in the cytosol. rxn07684 (EC 1.1.1.35), encoded by NZ_CP042582_1_2038860_2039690 or NZ_CP042582_1_4930486_4931340.
- 3-Hydroxy-OPC4-CoA <=> H2O + trans-2-Enoyl-OPC4-CoA in the cytosol. rxn07687 (EC 4.2.1.17), encoded by NZ_CP042582_1_5863069_5863842.
- NAD + 3-Hydroxy-OPC4-CoA <=> H+ + NADH + 3-Oxo-OPC4-CoA in the cytosol. rxn07688 (EC 1.1.1.35), encoded by NZ_CP042582_1_2038860_2039690 or NZ_CP042582_1_4930486_4931340.
- H2O + (2E)-5-Methylhexa-2,4-dienoyl-CoA <=> 3-Hydroxy-5-methylhex-4-enoyl-CoA in the cytosol. 3-hydroxy-5-methylhex-4-enoyl-CoA hydro-lyase (EC 4.2.1.17), encoded by NZ_CP042582_1_5863069_5863842.
- NAD + 3-Hydroxy-5-methylhex-4-enoyl-CoA <=> H+ + NADH + 5-Methyl-3-oxo-4-hexenoyl-CoA in the cytosol. 3-hydroxy-5-methylhex-4-enoyl-CoA:NAD+ oxidoreductase (EC 1.1.1.35), encoded by NZ_CP042582_1_2038860_2039690 or NZ_CP042582_1_4930486_4931340.
- (S)-3-Hydroxyoctadecanoyl-CoA <=> H2O + (2E)-Octadecenoyl-CoA in the cytosol. 3-hydroxyacyl-CoA dehydratase (3-hydroxyoctadecanoyl-CoA) (EC 4.2.1.17), encoded by NZ_CP042582_1_5863069_5863842.
- NAD + (S)-3-Hydroxyoctadecanoyl-CoA => H+ + NADH + 3-Oxostearoyl-CoA in the cytosol. 3-hydroxyacyl-CoA dehydrogenase (3-oxooctadecanoyl-CoA) (EC 1.1.1.35), encoded by NZ_CP042582_1_2038860_2039690 or NZ_CP042582_1_4930486_4931340.
- H2O + H+ + Methacrylyl-CoA <=> 3-Hydroxyisobutyryl-CoA in the cytosol. Enoyl-CoA hydratase (EC 4.2.1.17), encoded by NZ_CP042582_1_5863069_5863842.
- NAD + (2R)-3-hydroxy-2-methylpropanoate <=> H+ + NADH + (2S)-2-methyl-3-oxopropanoate in the cytosol. 3-Hydroxy-2-methylpropanoate:NAD+ oxidoreductase (EC 1.1.1.35), encoded by NZ_CP042582_1_2038860_2039690 or NZ_CP042582_1_3379405_3378527 or NZ_CP042582_1_4930486_4931340.
- ATP + CoA + 4-Hydroxybutanoate => PPi + H+ + AMP + 4-Hydroxybutyryl-CoA in the cytosol. 4-hydroxybutyrate:CoA ligase (AMP-forming) (EC 6.2.1.40), encoded by NZ_CP042582_1_1995323_1993833 or NZ_CP042582_1_2421667_2423262.
- 4-Hydroxybutyryl-CoA => H2O + 3-Butenoyl-CoA in the cytosol. 4-hydroxybutanoyl-CoA hydro-lyase (EC 4.2.1.120), no gene assigned.
- 4-Hydroxybutyryl-CoA => H2O + Crotonyl-CoA in the cytosol. 4-hydroxybutanoyl-CoA dehydratase (EC 4.2.1.120), no gene assigned.
- H2O + Pyruvate + ATP => Phosphate + 3 H+ + AMP + Phosphoenolpyruvate in the cytosol. ATP:pyruvate,water phosphotransferase (EC 2.7.9.2), no gene assigned.
- H2O + CO2 + Phosphoenolpyruvate => Phosphate + H+ + Oxaloacetate in the cytosol. phosphate:oxaloacetate carboxy-lyase (adding phosphate;phosphoenolpyruvate-forming) (EC 4.1.1.31), no gene assigned.
- H+ + CO2 + Acetyl-CoA + 2 Reducedferredoxin <=> Pyruvate + CoA + 2 Oxidizedferredoxin in the cytosol. pyruvate ferredoxin oxidoreductase (EC 1.2.7.1, 1.2.7.2), no gene assigned.
- 2 H+ + Pyruvate + CoA + FMN => CO2 + Acetyl-CoA + FMNH2 in the cytosol. PDH2 (EC 1.2.7.1, 1.2.7.2), no gene assigned.
- CoA + 2-Oxobutyrate + 2 Oxidizedferredoxin => H+ + CO2 + Propionyl-CoA + 2 Reducedferredoxin in the cytosol. 2-oxobutanoate:ferredoxin 2-oxidoreductase (CoA-propionylating) (EC 1.2.7.1, 1.2.7.2), no gene assigned.

Subsystem: CARBOX-HYDROX-BUT-CYC